Nucleotides and nucleic acids in Salegentibacter salegens ACAM 48
Subsystem of EMBL GEMs Salegentibacter salegens ACAM 48, a genome-scale metabolic model of Salegentibacter salegens ACAM 48. It holds 4 reactions and 3 genes.
The model file names no subsystems; reactions are grouped by the subsystem or pathway that their identifiers have in BiGG, VMH, KEGG or MetaCyc, so a group may be only a fragment of its pathway.

1. Deoxycytidine kinase, EC 2.7.1.145, 2.7.1.213, 2.7.1.74
   ATP + Deoxycytidine -> ADP + DCMP + H+  (cytosol)
   Genes: WP_079733810.1

2. Deoxyinosine kinase
   ATP + Deoxyinosine -> ADP + DIMP  (cytosol)
   Genes: WP_079733753.1

3. Phosphoribosylaminoimidazole synthetase, EC 6.3.3.1
   ATP + 2-(Formamido)-N1-(5-phospho-D-ribosyl)acetamidine -> ADP + 5-amino-1-(5-phospho-D-ribosyl)imidazole + H+ + Phosphate  (cytosol)
   Genes: WP_079736247.1

4. Uricase, EC 1.7.3.3
   2 H2O + O2 + Urate -> Allantoin + CO2 + Hydrogen peroxide  (cytosol)

Genes: WP_079733810.1, WP_079733753.1, WP_079736247.1